CDC42EP3: predicted functional interactions
Reactome functional interaction network. Organism: Homo sapiens.

- CDC42EP3 has a predicted functional interaction (classifier score) with CDC42EP2 (0.91), CDC42EP4 (0.91).